Polyprenyl Metabolism in bacterium endosymbiont of Mortierella elongata FMR23 6
Subsystem of EMBL GEMs bacterium endosymbiont of Mortierella elongata FMR23 6, a genome-scale metabolic model of bacterium endosymbiont of Mortierella elongata FMR23 6. It holds 3 reactions and 2 genes.
The model file names no subsystems; reactions are grouped by the subsystem or pathway that their identifiers have in BiGG, VMH, KEGG or MetaCyc, so a group may be only a fragment of its pathway.

reaction | equation | compartment | EC | gene rule | PMID
DPPS: Decaprenyl synthase | Farnesyl diphosphate + 7 Isopentenyl diphosphate => 7 Diphosphate + All trans Decaprenyl diphosphate | cytosol | 2.5.1.91 | WP_045362693.1 | -
UDPDPS: Undecaprenyl-diphosphate synthase | Isopentenyl diphosphate + All trans Decaprenyl diphosphate => Diphosphate + Undecaprenyl diphosphate | cytosol | - | WP_045362693.1 | -
MECDPDH: 2C-methyl-D-erythritol 2,4 cyclodiphosphate dehydratase | 2-C-methyl-D-erythritol 2,4-cyclodiphosphate + H+ => 1-hydroxy-2-methyl-2-(E)-butenyl 4-diphosphate + H2O | cytosol | - | WP_026920882.1 | -

Genes: WP_045362693.1, WP_026920882.1